One subsystem of AGORA2 Mobilicoccus massiliensis DSM 29065, a genome-scale metabolic model of Mobilicoccus massiliensis DSM 29065, version 2.01: 10 reactions and 9 genes.
Reactions are grouped by the subsystem they have in other AGORA2 strains.

- 5-amino-1-(5-phospho-D-ribosyl)imidazole + H2O + NAD+ => 4-Amino-2-methyl-5-phosphomethylpyrimidine + 2 Formate + 3 H+ + NADH in the cytoplasm. 4-amino-2-methyl-5-phosphomethylpyrimidine synthetase, encoded by BN1197_RS08220.
- 4-Amino-2-methyl-5-phosphomethylpyrimidine + ATP => 2-Methyl-4-amino-5-hydroxymethylpyrimidine diphosphate + ADP in the cytoplasm. phosphomethylpyrimidine kinase (EC 2.7.4.7), encoded by BN1197_RS07565.
- 2-Methyl-4-amino-5-hydroxymethylpyrimidine diphosphate + 4-Methyl-5-(2-phosphoethyl)-thiazole + H+ => Diphosphate + Thiamin monophosphate in the cytoplasm. thiamine-phosphate diphosphorylase (EC 2.5.1.3), encoded by BN1197_RS04385.
- ATP + Thiamin monophosphate => ADP + Thiamine diphosphate in the cytoplasm. thiamine-phosphate kinase (EC 2.7.4.16), encoded by BN1197_RS08565.
- 5-amino-1-(5-phospho-D-ribosyl)imidazole + S-Adenosyl-L-methionine => 4-Amino-2-methyl-5-phosphomethylpyrimidine + carbon monoxide + 5-Deoxyadenosine + Formate + 2 H+ + L-methionine in the cytoplasm. 4-amino-2-methyl-5-phosphomethylpyrimidine synthetase, encoded by BN1197_RS08220.
- Glycine + O2 => Hydrogen peroxide + Iminoglycine in the cytoplasm. Glycine oxidase (EC 1.4.3.19), encoded by BN1197_RS04380.
- Glycine + H2O + O2 => glyoxylate + Hydrogen peroxide + Ammonium in the cytoplasm. Glycine oxidase (EC 1.4.3.19, 1.4.3.3), encoded by BN1197_RS04380 or BN1197_RS15755.
- H2O + Thiamin => 4-Amino-5-hydroxymethyl-2-methylpyrimidine + 4-Methyl-5-(2-hydroxyethyl)-thiazole + H+ in the cytoplasm. thiaminase (EC 3.5.99.2), encoded by BN1197_RS15455 or BN1197_RS07570.
- 4-Amino-5-hydroxymethyl-2-methylpyrimidine + ATP => 4-Amino-2-methyl-5-phosphomethylpyrimidine + ADP + H+ in the cytoplasm. hydroxymethylpyrimidine kinase (ATP) (EC 2.7.1.49), encoded by BN1197_RS07565.
- 4-Methyl-5-(2-hydroxyethyl)-thiazole + ATP => 4-Methyl-5-(2-phosphoethyl)-thiazole + ADP + H+ in the cytoplasm. hydroxyethylthiazole kinase (EC 2.7.1.50), encoded by BN1197_RS07560.

Subsystem: Thiamine metabolism